Organism: Paracoccus tegillarcae. Proteins placed by automatic annotation (unreviewed entries).

Sub-pathway: 2-hydroxy-3-oxobutyl phosphate from D-ribulose 5-phosphate
Step 1 of 1: 3,4-dihydroxy-2-butanone-4-phosphate synthase (EC 4.1.99.12). Genes: ribB (CUV01_16385, A0A2K9EK28)
  D-ribulose 5-phosphate = (2S)-2-hydroxy-3-oxobutyl phosphate + formate + H(+) [RHEA:18457]

Sub-pathway: 5-amino-6-(D-ribitylamino)uracil from GTP
Step 1 of 4: GTP cyclohydrolase II (EC 3.5.4.25). Genes: ribA (CUV01_08075, A0A2K9EEH5)
  GTP + 4 H2O = 2,5-diamino-6-hydroxy-4-(5-phosphoribosylamino)-pyrimidine + formate + 2 phosphate + 3 H(+) [RHEA:23704]
Step 2 of 4: diaminohydroxyphosphoribosylaminopyrimidine deaminase (EC 3.5.4.26); 5-amino-6-(5-phosphoribosylamino)uracil reductase (EC 1.1.1.193). Genes: ribD (CUV01_16360, A0A2K9F545)
  2,5-diamino-6-hydroxy-4-(5-phosphoribosylamino)-pyrimidine + H2O + H(+) = 5-amino-6-(5-phospho-D-ribosylamino)uracil + NH4(+) [RHEA:21868]
  5-amino-6-(5-phospho-D-ribitylamino)uracil + NADP(+) = 5-amino-6-(5-phospho-D-ribosylamino)uracil + NADPH + H(+) [RHEA:17845]

Sub-pathway: riboflavin from 2-hydroxy-3-oxobutyl phosphate and 5-amino-6-(D-ribitylamino)uracil
Step 1 of 2: 6,7-dimethyl-8-ribityllumazine synthase (EC 2.5.1.78). Genes: ribH (CUV01_16390, A0A2K9EIE8), ribH (CUV01_06050, A0A2K9EUU1)
  (2S)-2-hydroxy-3-oxobutyl phosphate + 5-amino-6-(D-ribitylamino)uracil = 6,7-dimethyl-8-(1-D-ribityl)lumazine + phosphate + 2 H2O + H(+) [RHEA:26152]

Pathway: riboflavin biosynthesis (cofactor biosynthesis) in Paracoccus tegillarcae.
